FMN biosynthesis in Wansuia hejianensis

Class: Cofactor biosynthesis. Proteins placed by automatic annotation (unreviewed entries).

Sub-pathway: FMN from riboflavin (ATP route)
Step 1 of 1: riboflavin kinase (EC 2.7.1.26); FAD synthase (EC 2.7.7.2). Genes: H9Q79_01875 (A0A7G9GE37)
  riboflavin + ATP = FMN + ADP + H(+) [RHEA:14357]
  FMN + ATP + H(+) = FAD + diphosphate [RHEA:17237]
